MapMan bin: Photosynthesis > photophosphorylation > photosystem I > PS-I complex > component PsaL
Species: Elaeis guineensis
Database: MapMan bin assignment (PLAZA 5.0)
Identifier: 1.1.4.2.12
Parent bin: Photosynthesis > photophosphorylation > photosystem I > PS-I complex

Genes assigned to this bin (1):
- p5.00_sc00082_p0016
